Dimethylallyl diphosphate biosynthesis in Pseudoalteromonas denitrificans DSM 6059

Class: Isoprenoid biosynthesis. Proteins placed by automatic annotation (unreviewed entries).

Sub-pathway: dimethylallyl diphosphate from (2E)-4-hydroxy-3-methylbutenyl diphosphate
Step 1 of 1: 4-hydroxy-3-methylbut-2-enyl diphosphate reductase (EC 1.17.7.4). Genes: ispH (SAMN02745724_03984, A0A1I1QR55)
  isopentenyl diphosphate + 2 oxidized [2Fe-2S]-[ferredoxin] + H2O = (2E)-4-hydroxy-3-methylbut-2-enyl diphosphate + 2 reduced [2Fe-2S]-[ferredoxin] + 2 H(+) [RHEA:24488]
  dimethylallyl diphosphate + 2 oxidized [2Fe-2S]-[ferredoxin] + H2O = (2E)-4-hydroxy-3-methylbut-2-enyl diphosphate + 2 reduced [2Fe-2S]-[ferredoxin] + 2 H(+) [RHEA:24825]

Sub-pathway: dimethylallyl diphosphate from isopentenyl diphosphate
Step 1 of 1: isopentenyl-diphosphate Delta-isomerase (EC 5.3.3.2). Genes: idi (SAMN02745724_00705, A0A1I1FNL7)
  isopentenyl diphosphate = dimethylallyl diphosphate [RHEA:23284]
